L-proline degradation into L-glutamate in Dyadobacter fermentans DSM 18053

Class: Amino-acid degradation. Proteins placed by automatic annotation (unreviewed entries).

Sub-pathway: L-glutamate from L-proline
Step 2 of 2: L-glutamate gamma-semialdehyde dehydrogenase (EC 1.2.1.88). Genes: Dfer_3807 (C6VWI0)
  L-glutamate 5-semialdehyde + NAD(+) + H2O = L-glutamate + NADH + 2 H(+) [RHEA:30235]
